Organism: Schrenkiella parvula
Source: MapMan bin assignment (PLAZA 5.0)

Tyrosine aminotransferase (1):
Sp6g16050

4-hydroxyphenylpyruvate dioxygenase (1):
Sp1g05330

Homogentisate phytyltransferase (1):
Sp3g32400

MPBQ-methyltransferase (1):
Sp5g00140

Cyclase (1):
Sp7g30530

Methyltransferase (1):
Sp5g19260

Phytol kinase (2):
Sp6g20250, Sp6g38260

Phytyl-phosphate kinase (1):
Sp5g33710

MapMan bin: Redox homeostasis > tocopherol biosynthesis
Identifier: 10.6
Parent bin: Redox homeostasis
Child terms with annotated genes: Redox homeostasis > tocopherol biosynthesis > tyrosine aminotransferase (1); Redox homeostasis > tocopherol biosynthesis > 4-hydroxyphenylpyruvate dioxygenase (HPPD) (1); Redox homeostasis > tocopherol biosynthesis > homogentisate phytyltransferase (VTE2/HPT) (1); Redox homeostasis > tocopherol biosynthesis > MPBQ-methyltransferase (VTE3) (1); Redox homeostasis > tocopherol biosynthesis > tocopherol cyclase (VTE1/TC) (1); Redox homeostasis > tocopherol biosynthesis > gamma-tocopherol methyltransferase (VTE4/TMT) (1); Redox homeostasis > tocopherol biosynthesis > phytol kinase (VTE5) (2); Redox homeostasis > tocopherol biosynthesis > phytyl-phosphate kinase (VTE6) (1)
